Amino acid metabolism > degradation > branched-chain amino acid > acyl-CoA dehydrogenase oxidation > ETF electron transfer flavoprotein heterodimer
Dioscorea dumetorum, MapMan bin assignment (PLAZA 5.0)

Identifier: 4.2.7.8.1
Parent bin: Amino acid metabolism > degradation > branched-chain amino acid > acyl-CoA dehydrogenase oxidation
Child terms with annotated genes: Amino acid metabolism > degradation > branched-chain amino acid > acyl-CoA dehydrogenase oxidation > ETF electron transfer flavoprotein heterodimer > subunit alpha (2); Amino acid metabolism > degradation > branched-chain amino acid > acyl-CoA dehydrogenase oxidation > ETF electron transfer flavoprotein heterodimer > subunit beta (3)

Amino acid metabolism > degradation > branched-chain amino acid > acyl-CoA dehydrogenase oxidation > ETF electron transfer flavoprotein heterodimer > subunit alpha (2):
- DDU031G0009
- DDU256G0224

Amino acid metabolism > degradation > branched-chain amino acid > acyl-CoA dehydrogenase oxidation > ETF electron transfer flavoprotein heterodimer > subunit beta (3):
DDU588G0019, DDU689G0014, DDU590G0002
